Organism: Rattus norvegicus (translated from human by orthology)

Regulation collected from pathway and interaction resources:
Akt1 (RAC-alpha serine/threonine-protein kinase) activates [this gene product] [SIGNOR; PMID 15870194]
[this gene product] acts on [this gene product] [HINT, iPTMnet; PMID 17639074]
Insr activates [this gene product] [PhosphoSite, SIGNOR, iPTMnet, phosphoELM; PMID 15870194]
Mapk3 (Mitogen-activated protein kinase 3) acts on [this gene product] [DIP, HPRD, LMPID, PhosphoSite, iPTMnet, phosphoELM; PMID 18463290]
Prkcd activates [this gene product] [PhosphoSite, SIGNOR, iPTMnet; PMID 22584576]
Prkcz (Protein kinase C zeta type) acts on [this gene product] [InnateDB, LMPID, PhosphoSite; PMID 17639074]
Signalling regulators without a cited paper, each acts on [this gene product]: Prkca [iPTMnet]
Binding partners, no direction known: Lnx1 [InnateDB, IntAct; PMID 25416956, 29892012, 31515488]

Target: Blvra
Identifier: F7EW70